One subsystem of EMBL GEMs Algoriphagus vanfongensis DSM 17529, a genome-scale metabolic model of Algoriphagus vanfongensis DSM 17529: 4 reactions and 8 genes.
The model file names no subsystems; reactions are grouped by the subsystem or pathway that their identifiers have in BiGG, VMH, KEGG or MetaCyc, so a group may be only a fragment of its pathway.

- FAD + Glycerol 3-phosphate => Dihydroxyacetone phosphate + FADH2 in the cytosol. Glycerol-3-phosphate dehydrogenase (FAD) (EC 1.1.99.5), encoded by WP_026955254.1.
- Myo-Inositol + NAD+ => H+ + NADH + 2-Inosose in the cytosol. Inositol 2-dehydrogenase (EC 1.1.1.18), encoded by WP_026954075.1 or WP_035464401.1.
- Acetoacetate + Succinyl-CoA => Acetoacetyl-CoA + Succinate in the cytosol. 3-oxoacid CoA-transferase (Succinyl-CoA: acetoacetate) (EC 2.8.3.5), encoded by WP_026954015.1 or WP_026954016.1 or (WP_026954015.1 and WP_026954016.1).
- Menaquinone 8 [cytosol] + Succinate [cytosol] + 2 H+ [periplasm] => Fumarate [cytosol] + 2 H+ [cytosol] + Menaquinol 8 [cytosol]. Fumarate reductase / succinate dehydrogenase (irreversible) (periplasmic, membrane potential dissipating), encoded by WP_026956614.1 and WP_026956615.1 and WP_026956616.1.

Genes: WP_026956614.1, WP_026956615.1, WP_026956616.1, WP_026955254.1, WP_026954075.1, WP_035464401.1, WP_026954015.1, WP_026954016.1

Subsystem: Central Metabolism